Pantothenate and CoA biosynthesis - Limosilactobacillus fermentum F-6
KEGG pathway lff00770
Organism: Limosilactobacillus fermentum F-6 (Prokaryotes > Bacteria > Bacilli > Limosilactobacillus)
Projected from a reference pathway through KEGG orthologs, so not all of it need apply to this organism.
Class: Metabolism > Metabolism of cofactors and vitamins

Coenzyme A biosynthesis, pantothenate => CoA (module M00120, complete in this genome):
1. Pantothenate => D-4'-Phosphopantothenate. ATP + Pantothenate <=> ADP + D-4'-Phosphopantothenate (R03018, EC 2.7.1.33). Catalysed by type I pantothenate kinase: LBFF_1823.
2. D-4'-Phosphopantothenate => (R)-4'-Phosphopantothenoyl-L-cysteine. CTP + D-4'-Phosphopantothenate + L-Cysteine <=> CMP + Diphosphate + (R)-4'-Phosphopantothenoyl-L-cysteine (R04231, EC 6.3.2.5). Catalysed by phosphopantothenoylcysteine decarboxylase / phosphopantothenate---cysteine ligase: LBFF_1365.
3. (R)-4'-Phosphopantothenoyl-L-cysteine => Pantetheine 4'-phosphate. (R)-4'-Phosphopantothenoyl-L-cysteine <=> Pantetheine 4'-phosphate + CO2 (R03269, EC 4.1.1.36). Catalysed by phosphopantothenoylcysteine decarboxylase / phosphopantothenate---cysteine ligase: LBFF_1365.
4. Pantetheine 4'-phosphate <=> Dephospho-CoA. ATP + Pantetheine 4'-phosphate <=> Diphosphate + Dephospho-CoA (R03035, EC 2.7.7.3). Catalysed by pantetheine-phosphate adenylyltransferase: LBFF_0627.
5. Dephospho-CoA => CoA. ATP + Dephospho-CoA <=> ADP + CoA (R00130, EC 2.7.1.24). Catalysed by dephospho-CoA kinase: LBFF_1429.

Further reactions:
  2-Dehydropantoate <=> (R)-Pantoate. (R)-Pantoate + NADP+ <=> 2-Dehydropantoate + NADPH + H+ (R02472, EC 1.1.1.169). Catalysed by 2-dehydropantoate 2-reductase: LBFF_0363, LBFF_0761.
  L-Valine <=> 3-Methyl-2-oxobutanoic acid. L-Valine + 2-Oxoglutarate <=> 3-Methyl-2-oxobutanoic acid + L-Glutamate (R01214, EC 2.6.1.42). Catalysed by branched-chain amino acid aminotransferase: LBFF_0371, LBFF_0983.
  CoA + Apo-[acyl-carrier protein] => Acyl-carrier protein + Adenosine 3',5'-bisphosphate. CoA + Apo-[acyl-carrier protein] <=> Adenosine 3',5'-bisphosphate + Acyl-carrier protein (R01625, EC 2.7.8.7). Catalysed by holo-[acyl-carrier protein] synthase: LBFF_0231.
  Pyruvate => (S)-2-Acetolactate. (S)-2-Acetolactate + CO2 <=> 2 Pyruvate (R00226, EC 2.2.1.6). Catalysed by acetolactate synthase I/II/III large subunit: LBFF_1126.
  (R)-2,3-Dihydroxy-3-methylbutanoate => 3-Methyl-2-oxobutanoic acid. (R)-2,3-Dihydroxy-3-methylbutanoate <=> 3-Methyl-2-oxobutanoic acid + H2O (R04441, EC 4.2.1.9). Catalysed by dihydroxy-acid dehydratase: LBFF_1048.
  Pantetheine => Pantetheine 4'-phosphate. ATP + Pantetheine <=> ADP + Pantetheine 4'-phosphate (R02971, EC 2.7.1.33). Catalysed by type I pantothenate kinase: LBFF_1823.
  N-((R)-Pantothenoyl)-L-cysteine => (R)-4'-Phosphopantothenoyl-L-cysteine. ATP + N-((R)-Pantothenoyl)-L-cysteine <=> ADP + (R)-4'-Phosphopantothenoyl-L-cysteine (R04391, EC 2.7.1.33). Catalysed by type I pantothenate kinase: LBFF_1823.

Modules complete in this genome:
  Coenzyme A biosynthesis, pantothenate => CoA (M00120)
